# Fatty acid degradation - Rickettsia parkeri
KEGG pathway rpp00071
Organism: Rickettsia parkeri (Prokaryotes > Bacteria > Alphaproteobacteria > Rickettsia)
Projected from a reference pathway through KEGG orthologs, so not all of it need apply to this organism.
Class: Metabolism > Lipid metabolism

Reactions
- 3-Oxohexanoyl-CoA <=> Butanoyl-CoA + Acetyl-CoA. Acetyl-CoA + Butanoyl-CoA <=> CoA + 3-Oxohexanoyl-CoA (R01177, EC 2.3.1.9). Catalysed by acetyl-CoA C-acetyltransferase: MC1_06330.
- Acetoacetyl-CoA <=> Acetyl-CoA. 2 Acetyl-CoA <=> CoA + Acetoacetyl-CoA (R00238, EC 2.3.1.9). Catalysed by acetyl-CoA C-acetyltransferase: MC1_06330.
- Acyl-carrier protein + Long-chain fatty acid <=> Long-chain acyl-[acyl-carrier protein]. ATP + Long-chain fatty acid + Acyl-carrier protein <=> AMP + Diphosphate + Long-chain acyl-[acyl-carrier protein] (R01406, EC 6.2.1.20). Catalysed by acyl-[acyl-carrier-protein]-phospholipid O-acyltransferase / long-chain-fatty-acid--[acyl-carrier-protein] ligase: MC1_05355.
